Pathway: Maturity onset diabetes of the young - Bos indicus (zebu cattle)
KEGG pathway biu04950
Organism: Bos indicus (zebu cattle) (Eukaryotes > Animals > Mammals > Artiodactyla)
Genes are placed on KEGG's reference pathway by orthology. The organism may not use every step.
Class: Human Diseases > Endocrine and metabolic disease

Interactions and regulation (reference wiring, genes placed by orthology):
  Key: -> activation, -| inhibition, => induced expression, =| repressed expression, --- binding, -+- dissociation, ..> indirect effect, -/- lost interaction, ... state change.
  HHEX ..> PDX1
  PDX1 => NR5A2
  MNX1 ..> PDX1
  ONECUT1 => PDX1
  ONECUT1 => HNF1B; NEUROG3
  NEUROG3 => NKX2-2; PAX6; PAX4; NEUROD1
  NKX2-2 ..> NKX6-1
  HES1 -| NEUROG3
  FOXA2 => PDX1
  PDX1 => NKX6-1; HNF4A
  HNF4A => PKLR; SLC2A2
  MAFA => PDX1; INS
  PAX6 => PDX1; IAPP; GCK; INS
  HNF1A => HNF4A; HNF4G; FOXA3
  NKX2-2 => INS; GCK; IAPP
  NEUROD1 => INS; GCK; IAPP

Genes:
  INS (109554336): insulin isoform X1 [K04526]
  HES1 (109556511): transcription factor HES-1 [K06054]
  HNF4A (109567467): hepatocyte nuclear factor 4-alpha isoform X1 [K07292]
  SLC2A2 (109558192): solute carrier family 2, facilitated glucose transporter member 2 [K07593]
  PDX1 (109567147): pancreas/duodenum homeobox protein 1 [K07594]
  MAFA (109568604): transcription factor MafA [K07595]
  HHEX (109553190): hematopoietically-expressed homeobox protein HHEX [K08024]
  MNX1 (109558048): motor neuron and pancreas homeobox protein 1 [K08025]
  ONECUT1 (109565114): hepatocyte nuclear factor 6 [K08026]
  NR5A2 (109570668): nuclear receptor subfamily 5 group A member 2 isoform X1 [K08027]
  NEUROG3 (109553720): neurogenin-3 [K08028]
  NKX2-2 (109567809): homeobox protein Nkx-2.2 [K08029]
  NKX6-1 (109560184): homeobox protein Nkx-6.1 [K08030]
  PAX6 (109569518): paired box protein Pax-6 isoform X1 [K08031]
  PAX4 (109557941): LOW QUALITY PROTEIN: paired box protein Pax-4 [K08032]
  NEUROD1 (109576328): neurogenic differentiation factor 1 [K08033]
  HNF1B (109574381): hepatocyte nuclear factor 1-beta isoform X1 [K08034]
  FOXA2 (109568051): hepatocyte nuclear factor 3-beta [K08035]
  HNF1A (109571385): LOW QUALITY PROTEIN: hepatocyte nuclear factor 1-alpha [K08036]
  HNF4G (109568649): hepatocyte nuclear factor 4-gamma isoform X1 [K08037]
  FOXA3 (109572999): hepatocyte nuclear factor 3-gamma [K08038]
  IAPP (109559602): islet amyloid polypeptide [K08039]
  BHLHA15 (109578657): class A basic helix-loop-helix protein 15 [K08040]
  PKLR (109553613): pyruvate kinase PKLR isoform X1 [K12406; EC 2.7.1.40]
  GCK (109557544): glucokinase [K12407; EC 2.7.1.2]
  RFX6 (109563495): LOW QUALITY PROTEIN: DNA-binding protein RFX6 [K19521]
